Organism: Triticum dicoccoides
Source: MapMan bin assignment (PLAZA 5.0)

Genes assigned to this bin (46):
- LOC119349685 (iron-phytosiderophore transporter YSL15-like)
- TRIDC2AG041210
- LOC119316441 (probable metal-nicotianamine transporter YSL7)
- TRIDC6BG007480
- TRIDC1AG061130
- LOC119326297 (metal-nicotianamine transporter YSL2-like)
- LOC119317295 (iron-phytosiderophore transporter YSL15-like)
- TRIDC1BG070100
- LOC119324209 (iron-phytosiderophore transporter YSL15-like)
- TRIDC2BG084730
- LOC119277794 (probable metal-nicotianamine transporter YSL3)
- LOC119351874 (probable metal-nicotianamine transporter YSL17)
- TRIDC2AG054580
- TRIDC2BG059240
- TRIDC5AG075450
- LOC119304116 (probable metal-nicotianamine transporter YSL3)
- LOC119352363 (probable metal-nicotianamine transporter YSL10)
- TRIDC3BG026000
- TRIDC2BG057320
- TRIDC2AG056200
- TRIDC2AG009280
- TRIDC2AG056160
- LOC119318911 (probable metal-nicotianamine transporter YSL8)
- LOC119359717 (probable metal-nicotianamine transporter YSL11)
- LOC119317294 (metal-nicotianamine transporter YSL2-like)
- LOC119272256 (probable metal-nicotianamine transporter YSL18)
- TRIDC6BG042850
- TRIDC2BG057310
- LOC119317204 (probable metal-nicotianamine transporter YSL14)
- TRIDC6BG042580
- LOC119281673 (probable metal-nicotianamine transporter YSL18)
- LOC119300258 (probable metal-nicotianamine transporter YSL3)
- LOC119354976 (probable metal-nicotianamine transporter YSL6)
- TRIDC2AG054570
- TRIDC2BG057330
- LOC119362191 (probable metal-nicotianamine transporter YSL6)
- LOC119321809 (probable metal-nicotianamine transporter YSL7)
- TRIDC2BG059110
- TRIDC7AG058520
- LOC119317201 (probable metal-nicotianamine transporter YSL12)
- LOC119355926 (probable metal-nicotianamine transporter YSL9)
- TRIDC2BG059120
- TRIDC3AG021930
- LOC119359718 (probable metal-nicotianamine transporter YSL13)
- TRIDC2BG057250
- LOC119364113 (probable metal-nicotianamine transporter YSL6)

MapMan bin: Solute transport > carrier-mediated transport > OPT family > iron chelator transporter (YSL)
Identifier: 24.2.10.1
Parent bin: Solute transport > carrier-mediated transport > OPT family
